Organism: Digitaria exilis
Source: MapMan bin assignment (PLAZA 5.0)

Genes assigned to this bin (6):
Dexi3A01G0000240, Dexi3B01G0000210, Dexi8A01G0000200, Dexi8B01G0000210, Dexi9A01G0038790, Dexi9B01G0037750

MapMan bin: Lipid metabolism > fatty acid biosynthesis > fatty acid desaturation > delta-12/delta-15 fatty acid desaturase (FAD2/3/6-8)
Identifier: 5.1.7.3
Parent bin: Lipid metabolism > fatty acid biosynthesis > fatty acid desaturation
